L-histidine degradation into L-glutamate in Shinella zoogloeoides

Class: Amino-acid degradation. Proteins placed by automatic annotation (unreviewed entries).

Sub-pathway: N-formimidoyl-L-glutamate from L-histidine
Step 1 of 3: histidine ammonia-lyase (EC 4.3.1.3). Genes: hutH (GR156_03525, A0A6N8TB28)
  L-histidine = trans-urocanate + NH4(+) [RHEA:21232]
Step 2 of 3: urocanate hydratase (EC 4.2.1.49). Genes: hutU (GR156_03535, A0A6N8TDR2), GR156_10275 (A0A6N8THL2)
  4-imidazolone-5-propanoate = trans-urocanate + H2O [RHEA:13101]
Step 3 of 3: imidazolonepropionase (EC 3.5.2.7). Genes: hutI (GR156_03520, A0A6N8TA86)
  4-imidazolone-5-propanoate + H2O = N-formimidoyl-L-glutamate [RHEA:23660]
